CDP-diacylglycerol biosynthesis in Aliikangiella coralliicola

Class: Phospholipid metabolism. Proteins placed by automatic annotation (unreviewed entries).

Sub-pathway: CDP-diacylglycerol from sn-glycerol 3-phosphate
Step 1 of 3: glycerol-3-phosphate 1-O-acyltransferase (EC 2.3.1.15). Genes: FLL46_19315 (A0A545U767), plsB (FLL46_04570, A0A545UH68)
  sn-glycerol 3-phosphate + an acyl-CoA = a 1-acyl-sn-glycero-3-phosphate + CoA [RHEA:15325]
Step 3 of 3: phosphatidate cytidylyltransferase (EC 2.7.7.41). Genes: FLL46_17255 (A0A545UB00)
  a 1,2-diacyl-sn-glycero-3-phosphate + CTP + H(+) = a CDP-1,2-diacyl-sn-glycerol + diphosphate [RHEA:16229]
